# Chromatin organisation > post-translational histone modification > histone acetylation > NuA4 histone acetyltransferase complex > assembly platform > platform component EAF1

Organism: Digitaria exilis
Source: MapMan bin assignment (PLAZA 5.0)

Genes assigned to this bin (4):
Dexi3A01G0014650, Dexi3B01G0014850, Dexi5A01G0017990, Dexi5B01G0018390

Identifier: 12.3.1.1.2.1
Parent bin: Chromatin organisation > post-translational histone modification > histone acetylation > NuA4 histone acetyltransferase complex > assembly platform
